N-acetylneuraminate metabolism in Algibacter pectinivorans

Class: Amino-sugar metabolism. Proteins placed by automatic annotation (unreviewed entries).

Member: N-acylneuraminate cytidylyltransferase (EC 2.7.7.43). Genes: SAMN04487987_10331 (A0A1I1NYV0)
  an N-acylneuraminate + CTP = a CMP-N-acyl-beta-neuraminate + diphosphate [RHEA:11344]
